Pathway: Integrated stress response (ISR) signaling pathway - Flagellimonas aurea
KEGG pathway faw04156
Organism: Flagellimonas aurea (Prokaryotes > Bacteria > Bacteroidota > Flagellimonas)
Derived from the reference map by orthology, which does not show that the pathway is active here.
Only part of this genome's gene assignments is listed here.
Class: Cellular Processes > Cell growth and death

[Genes]
  dnaK (ABWH94_11865): molecular chaperone DnaK [K04043]
  groL (ABWH94_06430): chaperonin GroEL [K04077; EC 5.6.1.7]
